A KEGG organism pathway
Organism: Croceicoccus naphthovorans (Prokaryotes > Bacteria > Alphaproteobacteria > Croceicoccus)
The steps and any description are KEGG's general ones. This genome's genes are matched to them by orthology.
Only part of this genome's gene assignments is listed here.

[Reaction sequence 1]
(1) L-Glutamate => L-Glutamyl 5-phosphate. ATP + L-Glutamate <=> ADP + L-Glutamyl 5-phosphate (R00239, EC 2.7.2.11). Catalysed by glutamate 5-kinase: AB433_13125.
(2) L-Glutamyl 5-phosphate => L-Glutamate 5-semialdehyde. L-Glutamate 5-semialdehyde + Orthophosphate + NADP+ <=> L-Glutamyl 5-phosphate + NADPH + H+ (R03313, EC 1.2.1.41). Catalysed by glutamate-5-semialdehyde dehydrogenase: proA (AB433_16300).
(3) L-Glutamate 5-semialdehyde <=> (S)-1-Pyrroline-5-carboxylate. L-Glutamate 5-semialdehyde <=> (S)-1-Pyrroline-5-carboxylate + H2O (R03314). Non-enzymatic.
(4) (S)-1-Pyrroline-5-carboxylate <=> L-Proline. L-Proline + NADP+ <=> (S)-1-Pyrroline-5-carboxylate + NADPH + H+ (R01251, EC 1.5.1.2). Catalysed by pyrroline-5-carboxylate reductase: AB433_13490.

[Reaction sequence 2]
(1) L-Proline => (S)-1-Pyrroline-5-carboxylate. L-Proline + Quinone <=> (S)-1-Pyrroline-5-carboxylate + Hydroquinone (R01253, EC 1.5.5.2). Catalysed by RHH-type transcriptional regulator, proline utilization regulon repressor / proline dehydrogenase / delta 1-pyrroline-5-carboxylate dehydrogenase: putA (AB433_05095).
(2) (S)-1-Pyrroline-5-carboxylate <=> L-Glutamate 5-semialdehyde. L-Glutamate 5-semialdehyde <=> (S)-1-Pyrroline-5-carboxylate + H2O (R03314). Non-enzymatic.
(3) L-Glutamate 5-semialdehyde => L-Glutamate. L-Glutamate 5-semialdehyde + NADP+ + H2O <=> L-Glutamate + NADPH + H+ (R13148, EC 1.2.1.88). Catalysed by RHH-type transcriptional regulator, proline utilization regulon repressor / proline dehydrogenase / delta 1-pyrroline-5-carboxylate dehydrogenase: putA.

[Reaction sequence 3 (genes listed for only part of it)]
(1) L-Arginine => N2-Succinyl-L-arginine. Succinyl-CoA + L-Arginine <=> CoA + N2-Succinyl-L-arginine (R00832, EC 2.3.1.109). Catalysed by arginine N-succinyltransferase: AB433_03015.
(2) N2-Succinyl-L-arginine => N2-Succinyl-L-ornithine. N2-Succinyl-L-arginine + 2 H2O <=> N2-Succinyl-L-ornithine + CO2 + 2 Ammonia (R04189, EC 3.5.3.23). Catalysed by succinylarginine dihydrolase: AB433_03010.
(3) N2-Succinyl-L-ornithine => N-Succinyl-L-glutamate 5-semialdehyde. Reaction R04217.
(4) N-Succinyl-L-glutamate 5-semialdehyde => N-Succinyl-L-glutamate. N-Succinyl-L-glutamate 5-semialdehyde + NAD+ + H2O <=> N-Succinyl-L-glutamate + NADH + H+ (R05049, EC 1.2.1.71). Catalysed by succinylglutamic semialdehyde dehydrogenase: astD (AB433_12105).
(5) N-Succinyl-L-glutamate => L-Glutamate. Reaction R00411.

[Further reactions]
  (S)-1-Pyrroline-5-carboxylate <=> L-Proline. L-Proline + NAD+ <=> (S)-1-Pyrroline-5-carboxylate + NADH + H+ (R01248, EC 1.5.1.2). Catalysed by pyrroline-5-carboxylate reductase: AB433_13490.
  L-Ornithine => Putrescine. L-Ornithine <=> Putrescine + CO2 (R00670, EC 4.1.1.17). Catalysed by ornithine decarboxylase: AB433_11420.
  Agmatine => N-Carbamoylputrescine. Agmatine + H2O <=> N-Carbamoylputrescine + Ammonia (R01416, EC 3.5.3.12). Catalysed by agmatine deiminase: AB433_15250.
  N-Carbamoylputrescine => Putrescine. N-Carbamoylputrescine + H2O <=> Putrescine + CO2 + Ammonia (R01152, EC 3.5.1.53). Catalysed by N-carbamoylputrescine amidase: AB433_03850.
  Agmatine => N1-[(S)-3-amino-3-carboxypropyl]agmatine. N1-[(S)-3-amino-3-carboxypropyl]agmatine + NADP+ + H2O <=> Agmatine + L-Aspartate 4-semialdehyde + NADPH + H+ (R13291, EC 1.5.1.55). Catalysed by carboxyaminopropylagmatine dehydrogenase: AB433_11440.
  N1-[(S)-3-amino-3-carboxypropyl]agmatine => N1-(3-Aminopropyl)agmatine. N1-[(S)-3-amino-3-carboxypropyl]agmatine <=> N1-(3-Aminopropyl)agmatine + CO2 (R13284, EC 4.1.1.127). Catalysed by carboxyaminopropylagmatine decarboxylase: AB433_11430.
  L-Glutamate 5-semialdehyde => L-Glutamate. L-Glutamate 5-semialdehyde + NAD+ + H2O <=> L-Glutamate + NADH + H+ (R00245, EC 1.2.1.88). Catalysed by RHH-type transcriptional regulator, proline utilization regulon repressor / proline dehydrogenase / delta 1-pyrroline-5-carboxylate dehydrogenase: putA.
  (S)-1-Pyrroline-5-carboxylate => L-Glutamate. (S)-1-Pyrroline-5-carboxylate + NAD+ + 2 H2O <=> L-Glutamate + NADH + H+ (R00707, EC 1.2.1.88). Catalysed by RHH-type transcriptional regulator, proline utilization regulon repressor / proline dehydrogenase / delta 1-pyrroline-5-carboxylate dehydrogenase: putA.
  L-Proline => Hydroxyproline. L-Proline + 2-Oxoglutarate + Oxygen <=> Hydroxyproline + Succinate + CO2 (R01252, EC 1.14.11.2). Catalysed by prolyl 4-hydroxylase: AB433_10080, AB433_12465.
  L-1-Pyrroline-3-hydroxy-5-carboxylate => Hydroxyproline. Hydroxyproline + NAD+ <=> L-1-Pyrroline-3-hydroxy-5-carboxylate + NADH + H+ (R03291, EC 1.5.1.2). Catalysed by pyrroline-5-carboxylate reductase: AB433_13490.
  L-1-Pyrroline-3-hydroxy-5-carboxylate => Hydroxyproline. Hydroxyproline + NADP+ <=> L-1-Pyrroline-3-hydroxy-5-carboxylate + NADPH + H+ (R03293, EC 1.5.1.2). Catalysed by pyrroline-5-carboxylate reductase: AB433_13490.
  L-4-Hydroxyglutamate semialdehyde => L-erythro-4-Hydroxyglutamate. L-erythro-4-Hydroxyglutamate + NADH + H+ <=> L-4-Hydroxyglutamate semialdehyde + NAD+ + H2O (R05051, EC 1.2.1.88). Catalysed by RHH-type transcriptional regulator, proline utilization regulon repressor / proline dehydrogenase / delta 1-pyrroline-5-carboxylate dehydrogenase: putA.
  L-erythro-4-Hydroxyglutamate => (4R)-4-Hydroxy-2-oxoglutarate. L-erythro-4-Hydroxyglutamate + 2-Oxoglutarate <=> (4R)-4-Hydroxy-2-oxoglutarate + L-Glutamate (R05052, EC 2.6.1.1). Catalysed by aspartate aminotransferase: AB433_16760.
  L-1-Pyrroline-3-hydroxy-5-carboxylate => L-erythro-4-Hydroxyglutamate. L-1-Pyrroline-3-hydroxy-5-carboxylate + NAD+ + 2 H2O <=> L-erythro-4-Hydroxyglutamate + NADH + H+ (R04444, EC 1.2.1.88). Catalysed by RHH-type transcriptional regulator, proline utilization regulon repressor / proline dehydrogenase / delta 1-pyrroline-5-carboxylate dehydrogenase: putA.
  L-1-Pyrroline-3-hydroxy-5-carboxylate => L-erythro-4-Hydroxyglutamate. L-1-Pyrroline-3-hydroxy-5-carboxylate + NADP+ + 2 H2O <=> L-erythro-4-Hydroxyglutamate + NADPH + H+ (R04445, EC 1.2.1.88). Catalysed by RHH-type transcriptional regulator, proline utilization regulon repressor / proline dehydrogenase / delta 1-pyrroline-5-carboxylate dehydrogenase: putA.

The pathway described above: Arginine and proline metabolism - Croceicoccus naphthovorans
KEGG pathway cna00330
Class: Metabolism > Amino acid metabolism

[Modules complete in this genome]
  Proline biosynthesis, glutamate => proline (M00015)
  Proline degradation, proline => glutamate (M00970)
